sucrose degradation III (sucrose invertase)

Organism: Oryza nivara
Source: OnivaraCyc enzyme list, placed on PMN pathways by enzyme name (computationally predicted pathway/genome database)

Identifier: PWY-621
Synonyms: sucrose mobilization
Pathway class: Sucrose Degradation
Part of: superpathway of sucrose and starch metabolism I (non-photosynthetic tissue)
Evidence in the reference record: computational

Summary (from the reference record of this pathway):
In plants, sucrose is cleaved by either invertase or sucrose synthase. Invertase activity is found in the cytoplasm, vacuole, and apoplast, whereas sucrose cleavage by sucrose synthase is only found in the cytoplasm. Hexoses derived from sucrose degradation are used to meet the energy and substrate requirements for plant growth or are used in the synthesis of fructans, starch, and cellulose.

Steps:
1. sucrose + H2O => β-D-fructofuranose + D-glucopyranose (EC 3.2.1.26, 3.2.1.48; 3.2.1.48-RXN)
   no enzyme is linked to this step in the database
2. D-glucopyranose + ATP => D-glucopyranose 6-phosphate + ADP + H+ (EC 2.7.1.1, 2.7.1.2; GLUCOKIN-RXN)
   enzyme: hexokinase, encoded by ONIVA01G33530, ONIVA01G34790, ONIVA05G24490, ONIVA05G14840, ONIVA01G29380, ONIVA05G06270, ONIVA01G49450, ONIVA08G09000, ONIVA07G10560, ONIVA07G05300, ONIVA01G06630
3. α-D-glucose 6-phosphate <=> β-D-fructofuranose 6-phosphate (EC 5.3.1.9; PGLUCISOM-RXN)
   enzyme: glucose-6-phosphate isomerase, encoded by ONIVA06G11360, ONIVA09G13730, ONIVA08G20270, ONIVA03G37510
4. β-D-fructofuranose + ATP => H+ + β-D-fructofuranose 6-phosphate + ADP (EC 2.7.1.4; FRUCTOKINASE-RXN)
   enzyme: fructokinase, encoded by ONIVA06G09650, ONIVA03G26560, ONIVA08G00970, ONIVA01G45290, ONIVA01G42330, ONIVA07G07190
   follows step 1

Genes (21): ONIVA01G33530, ONIVA01G34790, ONIVA05G24490, ONIVA05G14840, ONIVA01G29380, ONIVA05G06270, ONIVA01G49450, ONIVA08G09000, ONIVA07G10560, ONIVA07G05300, ONIVA01G06630, ONIVA06G11360, ONIVA09G13730, ONIVA08G20270, ONIVA03G37510, ONIVA06G09650, ONIVA03G26560, ONIVA08G00970, ONIVA01G45290, ONIVA01G42330, ONIVA07G07190
